# RNA processing > messenger ribonucleoparticle (mRNP) export > TREX/THO mRNP trafficking complex > THO subcomplex > component THOC5

Organism: Brassica rapa
Source: MapMan bin assignment (PLAZA 5.0)

Genes assigned to this bin (2):
- BraA06t27686Z
- BraA10t42942Z

Identifier: 16.10.1.1.4
Parent bin: RNA processing > messenger ribonucleoparticle (mRNP) export > TREX/THO mRNP trafficking complex > THO subcomplex
